EMBL GEMs Buchnera aphidicola Diuraphis noxia, a genome-scale metabolic model of Buchnera aphidicola Diuraphis noxia: subsystems with one or two reactions
The model file names no subsystems; reactions are grouped by the subsystem or pathway that their identifiers have in BiGG, VMH, KEGG or MetaCyc, so a group may be only a fragment of its pathway.

Nitrogen metabolism
- Dopamine + H2O + O2 → 3,4-Dihydroxyphenylacetaldehyde + Hydrogen peroxide + Ammonium in the periplasm. 4-(2-Aminoethyl)-1,2-benzenediol:oxygen oxidoreductase(deaminating)(flavin-containing) (EC 1.4.99.4), no gene assigned.
- H2O + O2 + Tyramine → 4-Hydroxyphenylacetaldehyde + Hydrogen peroxide + Ammonium in the periplasm. Tyramine:oxygen oxidoreductase(deaminating)(flavin-containing) (periplasm) (EC 1.4.99.4), no gene assigned.

Aminosugars metabolism
- N-Acetyl-D-glucosamine 6-phosphate ⇌ N-Acetyl-D-glucosamine 1-phosphate in the cytosol. Phosphoacetylglucosamine mutase (EC 5.4.2.3), no gene assigned.

Pyruvate metabolism
- Acetate + ATP ⇌ Acetyl phosphate + ADP in the cytosol. Acetate kinase (EC 2.7.2.15), encoded by WP_075433228.1.
- Acetyl-CoA + Phosphate ⇌ Acetyl phosphate + Coenzyme A in the cytosol. Phosphotransacetylase (EC 2.3.1.8), encoded by WP_075433229.1.

IMP Biosynthesis
- 5-amino-1-(5-phospho-D-ribosyl)imidazole + CO2 ⇌ 5-amino-1-(5-phospho-D-ribosyl)imidazole-4-carboxylate + H+ in the cytosol. Phosphoribosylaminoimidazole carboxylase (EC 4.1.1.21), no gene assigned.

Citric Acid Cycle
- 2-Oxoglutarate + Coenzyme A + Nicotinamide adenine dinucleotide → CO2 + Nicotinamide adenine dinucleotide - reduced + Succinyl-CoA in the cytosol. 2-Oxogluterate dehydrogenase (EC 2.3.1.61), encoded by WP_075433255.1 and WP_075433336.1 and WP_075433337.1.
- Flavin adenine dinucleotide reduced + Fumarate → Flavin adenine dinucleotide oxidized + Succinate in the cytosol. Succinate dehydrogenase (EC 1.3.5.1), no gene assigned.

Aromatic Compound degradation
- Coenzyme A + 4 H+ + O-Succinylbenzoyl-CoA ⇌ Succinyl-CoA + Benzoyl-CoA in the cytosol. Benzoylsuccinyl-CoA thiolase, no gene assigned.
- 4 H+ + Succinyl-CoA + Benzoate ⇌ Succinate + Benzoyl-CoA in the cytosol. Succinyl:benzoate CoA transferase, no gene assigned.

Nucleotides
- CMP + CTP ⇌ 2 CDP in the cytosol. Adenylate kinase, encoded by WP_075433495.1.
- CTP + DCMP ⇌ CDP + DCDP in the cytosol. Adenylate kinase, encoded by WP_075433495.1.

Tetrahydrobiopterin
- H+ + Nicotinamide adenine dinucleotide - reduced + 6,7-Dihydrobiopterin → Nicotinamide adenine dinucleotide + Tetrahydrobiopterin in the cytosol. 6,7-dihydropteridine reductase (EC 1.5.1.34), no gene assigned.

Fatty acid synthesis
- Dodecanoyl-ACP (n-C12:0ACP) + 2 H+ + Malonyl-[acyl-carrier protein] + Nicotinamide adenine dinucleotide phosphate - reduced → Acyl carrier protein + CO2 + H2O + Nicotinamide adenine dinucleotide phosphate + Cis-tetradec-7-enoyl-[acyl-carrier protein] (n-C14:1) in the cytosol. Fatty acid biosynthesis (n-C14:1), no gene assigned.
- 3 H+ + Malonyl-[acyl-carrier protein] + 2 Nicotinamide adenine dinucleotide phosphate - reduced + Octadecanoyl-ACP (n-C18:0ACP) → Acyl carrier protein + CO2 + H2O + 2 Nicotinamide adenine dinucleotide phosphate + Eicosanoyl-ACP (n-C20:0) in the cytosol. Fatty acid biosynthesis (n-C20:0), no gene assigned.

Iron uptake and metabolism
- 2 Flavodoxin semi oxidized + Nicotinamide adenine dinucleotide phosphate - reduced → 2 Flavodoxin reduced + H+ + Nicotinamide adenine dinucleotide phosphate in the cytosol. Flavodoxin reductase (NADPH), encoded by WP_075433333.1 and WP_075433576.1.

Methylglyoxal Metabolism
- H2O + (R)-S-Lactoylglutathione → Reduced glutathione + H+ + D-Lactate in the cytosol. Hydroxyacylglutathione hydrolase (EC 3.1.2.6), encoded by WP_075433286.1.
- Dihydroxyacetone phosphate → Methylglyoxal + Phosphate in the cytosol. Methylglyoxal synthase (EC 4.2.3.3), spontaneous (no gene).

Calvin cycle/Pentose phosphate pathway
- (R)-S-Lactoylglutathione ⇌ Reduced glutathione + Methylglyoxal in the cytosol. Glyoxalase I; Ni-dependent (EC 4.4.1.5), no gene assigned.

Butanoate metabolism
- CO2 + H2O ⇌ H+ + Bicarbonate in the cytosol. HCO3 equilibration reaction (EC 4.2.1.1), spontaneous (no gene).

Polyprenyl Metabolism
- 2-C-methyl-D-erythritol 2,4-cyclodiphosphate + H+ → 1-hydroxy-2-methyl-2-(E)-butenyl 4-diphosphate + H2O in the cytosol. 2C-methyl-D-erythritol 2,4 cyclodiphosphate dehydratase, encoded by WP_075433322.1.

Inositol phosphate metabolism
- D-Glucose 6-phosphate → 1D-myo-Inositol 1-phosphate in the cytosol. Myo Inositol 1 phosphate synthase (EC 5.5.1.4), no gene assigned.

Oxidoreduction of electron transfer metabolites
- 4.5 H+ [cytosol] + Nicotinamide adenine dinucleotide - reduced [cytosol] + Ubiquinone-8 [cytosol] → Nicotinamide adenine dinucleotide [cytosol] + Ubiquinol-8 [cytosol] + 3.5 H+ [extracellular space]. NADH dehydrogenase (ubiquinone-8 & 3.5 protons) (EC 1.6.5.3), no gene assigned.

Biomass and maintenance functions
- ATP + H2O → ADP + H+ + Phosphate in the cytosol. Nucleoside-triphosphatase (ATP) (EC 3.6.4.9), encoded by WP_075433205.1 or WP_075433408.1.
- ATP + H2O → ADP + H+ + Phosphate in the cytosol. ATP maintenance requirement (EC 3.6.1.15, 3.6.1.3, 3.6.1.5), spontaneous (no gene).

Nitrite metabolism
- Nitrate + Reduced thioredoxin → H2O + Nitrite + Oxidized thioredoxin in the cytosol. NTRARz, encoded by WP_075433234.1.

Amino Acid Metabolism
- N2-Acetyl-L-ornithine + L-Glutamate ⇌ N-Acetyl-L-glutamate + Ornithine in the cytosol. Ornithine transacetylase (EC 2.3.1.35), no gene assigned.

Homogentisate Pathway
- O2 + L-Phenylalanine + Tetrahydrobiopterin → H2O + L-Tyrosine + 6,7-Dihydrobiopterin in the cytosol. L-Phenylalanine,tetrahydrobiopterin:oxygen oxidoreductase (4-hydroxylating) Phenylalanine, tyrosine and tryptophan biosynthesis EC:1.14.16.1, no gene assigned.

Anaplerotic Reactions
- H2O + Diphosphate → H+ + 2 Phosphate in the cytosol. Inorganic diphosphatase (EC 3.6.1.1), encoded by WP_075433150.1.

Propanoate metabolism
- ATP + Bicarbonate + Propanoyl-CoA → ADP + H+ + (S)-Methylmalonyl-CoA + Phosphate in the cytosol. Propionyl-CoA carboxylase (EC 6.4.1.3), no gene assigned.

Pyridoxine Metabolism
- 2 Hydrogen peroxide + Pyridoxamine → 2 H2O + Ammonium + 0.5 O2 + Pyridoxal in the cytosol. Pyridoxal oxidase (EC 1.4.3.5), no gene assigned.

Alternate Carbon source
- H2O + Raffinose → D-Fructose + Melibiose in the periplasm. Raffinose hydrolase (EC 3.2.1.26), no gene assigned.

Sulfur metabolism
- 2 Reduced glutathione + Thiosulfate ⇌ Oxidized glutathione + Hydrogen sulfide + Sulfite in the cytosol. Thiosulfate Reductase (EC 2.8.1.3), no gene assigned.
- 5 H+ + 3 Nicotinamide adenine dinucleotide phosphate - reduced + Sulfite → 3 H2O + Hydrogen sulfide + 3 Nicotinamide adenine dinucleotide phosphate in the cytosol. Sulfite reductase (NADPH2) (EC 1.8.1.2), encoded by WP_075433447.1 and WP_075433448.1.

Glycine, serine, alanine, and threonine metabolism
- L-Allo-threonine → Acetaldehyde + Glycine in the cytosol. L-allo-Threonine Aldolase (EC 4.1.2.5), encoded by WP_075433323.1.
- L-Threonine → Acetaldehyde + Glycine in the cytosol. Threonine aldolase (EC 4.1.2.5), encoded by WP_075433323.1.